Organism: Eutrema salsugineum
Source: PlantRegMap (part 2 of 2)
Method: promoter motif matches that lie in conserved elements or pass the FunTFBS conservation filter

Targets with a motif in a conserved element, continued:
Thhalv10008738m.g Thhalv10008783m.g Thhalv10008791m.g Thhalv10008837m.g Thhalv10008846m.g Thhalv10008868m.g Thhalv10008878m.g Thhalv10008904m.g Thhalv10008907m.g Thhalv10008930m.g Thhalv10008942m.g Thhalv10008970m.g Thhalv10009015m.g Thhalv10009027m.g Thhalv10009033m.g Thhalv10009078m.g Thhalv10009096m.g Thhalv10009100m.g Thhalv10009117m.g Thhalv10009118m.g Thhalv10009164m.g Thhalv10009177m.g Thhalv10009178m.g Thhalv10009195m.g Thhalv10009236m.g
Thhalv10009285m.g Thhalv10009295m.g Thhalv10009296m.g Thhalv10009321m.g Thhalv10009325m.g Thhalv10009327m.g Thhalv10009334m.g Thhalv10009358m.g Thhalv10009362m.g Thhalv10009379m.g Thhalv10009387m.g Thhalv10009402m.g Thhalv10009421m.g Thhalv10009447m.g Thhalv10009520m.g Thhalv10009542m.g Thhalv10009553m.g Thhalv10009597m.g Thhalv10009604m.g Thhalv10009626m.g Thhalv10009644m.g Thhalv10009671m.g Thhalv10009681m.g Thhalv10009682m.g Thhalv10009686m.g
Thhalv10009689m.g Thhalv10009707m.g Thhalv10009713m.g Thhalv10009731m.g Thhalv10009747m.g Thhalv10009773m.g Thhalv10009776m.g Thhalv10009816m.g Thhalv10009825m.g Thhalv10009826m.g Thhalv10009828m.g Thhalv10009838m.g Thhalv10009847m.g Thhalv10009861m.g Thhalv10009863m.g Thhalv10009880m.g Thhalv10009916m.g Thhalv10009918m.g Thhalv10009933m.g Thhalv10009934m.g Thhalv10009964m.g Thhalv10009968m.g Thhalv10009970m.g Thhalv10009978m.g Thhalv10009985m.g
Thhalv10009998m.g Thhalv10010040m.g Thhalv10010103m.g Thhalv10010108m.g Thhalv10010115m.g Thhalv10010119m.g Thhalv10010148m.g Thhalv10010160m.g Thhalv10010170m.g Thhalv10010175m.g Thhalv10010185m.g Thhalv10010190m.g Thhalv10010201m.g Thhalv10010212m.g Thhalv10010233m.g Thhalv10010256m.g Thhalv10010283m.g Thhalv10010295m.g Thhalv10010298m.g Thhalv10010305m.g Thhalv10010312m.g Thhalv10010337m.g Thhalv10010357m.g Thhalv10010367m.g Thhalv10010374m.g
Thhalv10010381m.g Thhalv10010392m.g Thhalv10010411m.g Thhalv10010414m.g Thhalv10010423m.g Thhalv10010426m.g Thhalv10010445m.g Thhalv10010448m.g Thhalv10010460m.g Thhalv10010478m.g Thhalv10010481m.g Thhalv10010498m.g Thhalv10010514m.g Thhalv10010561m.g Thhalv10010577m.g Thhalv10010582m.g Thhalv10010606m.g Thhalv10010679m.g Thhalv10010715m.g Thhalv10010777m.g Thhalv10010781m.g Thhalv10010782m.g Thhalv10010783m.g Thhalv10010850m.g Thhalv10010909m.g
Thhalv10010914m.g Thhalv10010923m.g Thhalv10010934m.g Thhalv10010981m.g Thhalv10010982m.g Thhalv10011000m.g Thhalv10011023m.g Thhalv10011065m.g Thhalv10011070m.g Thhalv10011161m.g Thhalv10011162m.g Thhalv10011170m.g Thhalv10011171m.g Thhalv10011188m.g Thhalv10011191m.g Thhalv10011215m.g Thhalv10011221m.g Thhalv10011229m.g Thhalv10011291m.g Thhalv10011292m.g Thhalv10011305m.g Thhalv10011306m.g Thhalv10011307m.g Thhalv10011316m.g Thhalv10011318m.g
Thhalv10011327m.g Thhalv10011340m.g Thhalv10011359m.g Thhalv10011377m.g Thhalv10011404m.g Thhalv10011454m.g Thhalv10011468m.g Thhalv10011503m.g Thhalv10011512m.g Thhalv10011534m.g Thhalv10011537m.g Thhalv10011551m.g Thhalv10011644m.g Thhalv10011676m.g Thhalv10011709m.g Thhalv10011737m.g Thhalv10011774m.g Thhalv10011789m.g Thhalv10011891m.g Thhalv10011996m.g Thhalv10011997m.g Thhalv10012153m.g Thhalv10012201m.g Thhalv10012308m.g Thhalv10012329m.g
Thhalv10012403m.g Thhalv10012418m.g Thhalv10012457m.g Thhalv10012463m.g Thhalv10012478m.g Thhalv10012480m.g Thhalv10012498m.g Thhalv10012516m.g Thhalv10012528m.g Thhalv10012545m.g Thhalv10012552m.g Thhalv10012568m.g Thhalv10012596m.g Thhalv10012615m.g Thhalv10012642m.g Thhalv10012647m.g Thhalv10012661m.g Thhalv10012670m.g Thhalv10012690m.g Thhalv10012711m.g Thhalv10012720m.g Thhalv10012734m.g Thhalv10012748m.g Thhalv10012753m.g Thhalv10012768m.g
Thhalv10012777m.g Thhalv10012782m.g Thhalv10012783m.g Thhalv10012795m.g Thhalv10012818m.g Thhalv10012865m.g Thhalv10012866m.g Thhalv10012890m.g Thhalv10012891m.g Thhalv10012894m.g Thhalv10012905m.g Thhalv10012953m.g Thhalv10013008m.g Thhalv10013011m.g Thhalv10013015m.g Thhalv10013039m.g Thhalv10013050m.g Thhalv10013051m.g Thhalv10013077m.g Thhalv10013088m.g Thhalv10013102m.g Thhalv10013112m.g Thhalv10013113m.g Thhalv10013114m.g Thhalv10013122m.g
Thhalv10013155m.g Thhalv10013195m.g Thhalv10013206m.g Thhalv10013210m.g Thhalv10013274m.g Thhalv10013295m.g Thhalv10013311m.g Thhalv10013314m.g Thhalv10013361m.g Thhalv10013364m.g Thhalv10013373m.g Thhalv10013378m.g Thhalv10013395m.g Thhalv10013424m.g Thhalv10013440m.g Thhalv10013467m.g Thhalv10013469m.g Thhalv10013472m.g Thhalv10013477m.g Thhalv10013478m.g Thhalv10013484m.g Thhalv10013493m.g Thhalv10013538m.g Thhalv10013543m.g Thhalv10013545m.g
Thhalv10013571m.g Thhalv10013588m.g Thhalv10013617m.g Thhalv10013622m.g Thhalv10013635m.g Thhalv10013654m.g Thhalv10013655m.g Thhalv10013671m.g Thhalv10013692m.g Thhalv10013700m.g Thhalv10013710m.g Thhalv10013731m.g Thhalv10013735m.g Thhalv10013757m.g Thhalv10013760m.g Thhalv10013866m.g Thhalv10013887m.g Thhalv10013889m.g Thhalv10013895m.g Thhalv10013906m.g Thhalv10013921m.g Thhalv10013959m.g Thhalv10013964m.g Thhalv10013965m.g Thhalv10013967m.g
Thhalv10013996m.g Thhalv10014005m.g Thhalv10014006m.g Thhalv10014046m.g Thhalv10014049m.g Thhalv10014060m.g Thhalv10014080m.g Thhalv10014088m.g Thhalv10014094m.g Thhalv10014107m.g Thhalv10014121m.g Thhalv10014122m.g Thhalv10014124m.g Thhalv10014137m.g Thhalv10014140m.g Thhalv10014142m.g Thhalv10014195m.g Thhalv10014201m.g Thhalv10014221m.g Thhalv10014285m.g Thhalv10014334m.g Thhalv10014355m.g Thhalv10014414m.g Thhalv10014435m.g Thhalv10014453m.g
Thhalv10014494m.g Thhalv10014512m.g Thhalv10014528m.g Thhalv10014534m.g Thhalv10014592m.g Thhalv10014612m.g Thhalv10014620m.g Thhalv10014622m.g Thhalv10014626m.g Thhalv10014691m.g Thhalv10014692m.g Thhalv10014736m.g Thhalv10014743m.g Thhalv10014752m.g Thhalv10014753m.g Thhalv10014756m.g Thhalv10014775m.g Thhalv10014787m.g Thhalv10014797m.g Thhalv10014808m.g Thhalv10014812m.g Thhalv10014828m.g Thhalv10014829m.g Thhalv10014833m.g Thhalv10014875m.g
Thhalv10014876m.g Thhalv10014903m.g Thhalv10014927m.g Thhalv10014928m.g Thhalv10014941m.g Thhalv10014944m.g Thhalv10014948m.g Thhalv10014952m.g Thhalv10014968m.g Thhalv10014980m.g Thhalv10014988m.g Thhalv10014990m.g Thhalv10014999m.g Thhalv10015010m.g Thhalv10015067m.g Thhalv10015071m.g Thhalv10015110m.g Thhalv10015184m.g Thhalv10015186m.g Thhalv10015229m.g Thhalv10015237m.g Thhalv10015291m.g Thhalv10015313m.g Thhalv10015325m.g Thhalv10015336m.g
Thhalv10015370m.g Thhalv10015380m.g Thhalv10015388m.g Thhalv10015395m.g Thhalv10015404m.g Thhalv10015534m.g Thhalv10015629m.g Thhalv10015642m.g Thhalv10015680m.g Thhalv10015733m.g Thhalv10015755m.g Thhalv10015784m.g Thhalv10015791m.g Thhalv10015802m.g Thhalv10015815m.g Thhalv10015851m.g Thhalv10015861m.g Thhalv10015871m.g Thhalv10015875m.g Thhalv10015891m.g Thhalv10015931m.g Thhalv10015952m.g Thhalv10015969m.g Thhalv10016043m.g Thhalv10016057m.g
Thhalv10016099m.g Thhalv10016125m.g Thhalv10016134m.g Thhalv10016137m.g Thhalv10016142m.g Thhalv10016146m.g Thhalv10016162m.g Thhalv10016173m.g Thhalv10016179m.g Thhalv10016197m.g Thhalv10016252m.g Thhalv10016271m.g Thhalv10016286m.g Thhalv10016307m.g Thhalv10016322m.g Thhalv10016346m.g Thhalv10016347m.g Thhalv10016362m.g Thhalv10016386m.g Thhalv10016398m.g Thhalv10016407m.g Thhalv10016442m.g Thhalv10016446m.g Thhalv10016459m.g Thhalv10016489m.g
Thhalv10016538m.g Thhalv10016555m.g Thhalv10016606m.g Thhalv10016626m.g Thhalv10016628m.g Thhalv10016654m.g Thhalv10016668m.g Thhalv10016684m.g Thhalv10016764m.g Thhalv10016896m.g Thhalv10016950m.g Thhalv10016966m.g Thhalv10016992m.g Thhalv10016998m.g Thhalv10017006m.g Thhalv10017025m.g Thhalv10017031m.g Thhalv10017061m.g Thhalv10017070m.g Thhalv10017086m.g Thhalv10017095m.g Thhalv10017127m.g Thhalv10017135m.g Thhalv10017137m.g Thhalv10017177m.g
Thhalv10017183m.g Thhalv10017189m.g Thhalv10017193m.g Thhalv10017217m.g Thhalv10017245m.g Thhalv10017356m.g Thhalv10017362m.g Thhalv10017367m.g Thhalv10017440m.g Thhalv10017472m.g Thhalv10017474m.g Thhalv10017527m.g Thhalv10017530m.g Thhalv10017557m.g Thhalv10017647m.g Thhalv10017667m.g Thhalv10017691m.g Thhalv10017703m.g Thhalv10017783m.g Thhalv10017822m.g Thhalv10017869m.g Thhalv10017872m.g Thhalv10017882m.g Thhalv10017916m.g Thhalv10017924m.g
Thhalv10017984m.g Thhalv10017998m.g Thhalv10018028m.g Thhalv10018029m.g Thhalv10018039m.g Thhalv10018079m.g Thhalv10018091m.g Thhalv10018104m.g Thhalv10018132m.g Thhalv10018151m.g Thhalv10018163m.g Thhalv10018176m.g Thhalv10018180m.g Thhalv10018184m.g Thhalv10018193m.g Thhalv10018219m.g Thhalv10018241m.g Thhalv10018253m.g Thhalv10018263m.g Thhalv10018267m.g Thhalv10018269m.g Thhalv10018270m.g Thhalv10018278m.g Thhalv10018279m.g Thhalv10018303m.g
Thhalv10018307m.g Thhalv10018309m.g Thhalv10018312m.g Thhalv10018319m.g Thhalv10018320m.g Thhalv10018334m.g Thhalv10018360m.g Thhalv10018371m.g Thhalv10018379m.g Thhalv10018391m.g Thhalv10018393m.g Thhalv10018411m.g Thhalv10018429m.g Thhalv10018491m.g Thhalv10018522m.g Thhalv10018541m.g Thhalv10018552m.g Thhalv10018569m.g Thhalv10018581m.g Thhalv10018601m.g Thhalv10018615m.g Thhalv10018666m.g Thhalv10018680m.g Thhalv10018706m.g Thhalv10018709m.g
Thhalv10018756m.g Thhalv10018762m.g Thhalv10018778m.g Thhalv10018790m.g Thhalv10018802m.g Thhalv10018817m.g Thhalv10018838m.g Thhalv10018901m.g Thhalv10018920m.g Thhalv10018937m.g Thhalv10018950m.g Thhalv10018969m.g Thhalv10018989m.g Thhalv10019026m.g Thhalv10019051m.g Thhalv10019052m.g Thhalv10019066m.g Thhalv10019068m.g Thhalv10019085m.g Thhalv10019088m.g Thhalv10019092m.g Thhalv10019106m.g Thhalv10019107m.g Thhalv10019130m.g Thhalv10019155m.g
Thhalv10019159m.g Thhalv10019166m.g Thhalv10019179m.g Thhalv10019211m.g Thhalv10019262m.g Thhalv10019265m.g Thhalv10019274m.g Thhalv10019291m.g Thhalv10019307m.g Thhalv10019314m.g Thhalv10019343m.g Thhalv10019434m.g Thhalv10019475m.g Thhalv10019558m.g Thhalv10019572m.g Thhalv10019580m.g Thhalv10019654m.g Thhalv10019658m.g Thhalv10019690m.g Thhalv10019702m.g Thhalv10019732m.g Thhalv10019748m.g Thhalv10019779m.g Thhalv10019788m.g Thhalv10019806m.g
Thhalv10019826m.g Thhalv10019829m.g Thhalv10019840m.g Thhalv10019859m.g Thhalv10019866m.g Thhalv10019881m.g Thhalv10019904m.g Thhalv10019906m.g Thhalv10019935m.g Thhalv10019957m.g Thhalv10019965m.g Thhalv10019976m.g Thhalv10019986m.g Thhalv10020013m.g Thhalv10020015m.g Thhalv10020062m.g Thhalv10020072m.g Thhalv10020076m.g Thhalv10020086m.g Thhalv10020100m.g Thhalv10020101m.g Thhalv10020109m.g Thhalv10020126m.g Thhalv10020155m.g Thhalv10020161m.g
Thhalv10020178m.g Thhalv10020220m.g Thhalv10020241m.g Thhalv10020243m.g Thhalv10020260m.g Thhalv10020293m.g Thhalv10020337m.g Thhalv10020338m.g Thhalv10020367m.g Thhalv10020381m.g Thhalv10020397m.g Thhalv10020471m.g Thhalv10020476m.g Thhalv10020485m.g Thhalv10020498m.g Thhalv10020561m.g Thhalv10020569m.g Thhalv10020633m.g Thhalv10020636m.g Thhalv10020660m.g Thhalv10020668m.g Thhalv10020683m.g Thhalv10020685m.g Thhalv10020690m.g Thhalv10020692m.g
Thhalv10020707m.g Thhalv10020720m.g Thhalv10020724m.g Thhalv10020730m.g Thhalv10020766m.g Thhalv10020815m.g Thhalv10020821m.g Thhalv10020825m.g Thhalv10020828m.g Thhalv10020851m.g Thhalv10020867m.g Thhalv10020874m.g Thhalv10020951m.g Thhalv10020980m.g Thhalv10021010m.g Thhalv10021012m.g Thhalv10021026m.g Thhalv10021053m.g Thhalv10021072m.g Thhalv10021096m.g Thhalv10021117m.g Thhalv10021141m.g Thhalv10021156m.g Thhalv10021157m.g Thhalv10021159m.g
Thhalv10021179m.g Thhalv10021184m.g Thhalv10021196m.g Thhalv10021197m.g Thhalv10021206m.g Thhalv10021218m.g Thhalv10021263m.g Thhalv10021264m.g Thhalv10021284m.g Thhalv10021291m.g Thhalv10021296m.g Thhalv10021324m.g Thhalv10021361m.g Thhalv10021362m.g Thhalv10021375m.g Thhalv10021380m.g Thhalv10021383m.g Thhalv10021391m.g Thhalv10021435m.g Thhalv10021482m.g Thhalv10021487m.g Thhalv10021503m.g Thhalv10021506m.g Thhalv10021515m.g Thhalv10021519m.g
Thhalv10021546m.g Thhalv10021563m.g Thhalv10021608m.g Thhalv10021622m.g Thhalv10021632m.g Thhalv10021641m.g Thhalv10021697m.g Thhalv10021715m.g Thhalv10021741m.g Thhalv10021751m.g Thhalv10021768m.g Thhalv10021777m.g Thhalv10021799m.g Thhalv10021801m.g Thhalv10021809m.g Thhalv10021810m.g Thhalv10021826m.g Thhalv10021877m.g Thhalv10021898m.g Thhalv10021942m.g Thhalv10021966m.g Thhalv10022017m.g Thhalv10022038m.g Thhalv10022058m.g Thhalv10022065m.g
Thhalv10022115m.g Thhalv10022134m.g Thhalv10022166m.g Thhalv10022167m.g Thhalv10022174m.g Thhalv10022191m.g Thhalv10022204m.g Thhalv10022236m.g Thhalv10022246m.g Thhalv10022284m.g Thhalv10022353m.g Thhalv10022379m.g Thhalv10022413m.g Thhalv10022435m.g Thhalv10022493m.g Thhalv10022557m.g Thhalv10022570m.g Thhalv10022572m.g Thhalv10022581m.g Thhalv10022585m.g Thhalv10022586m.g Thhalv10022589m.g Thhalv10022624m.g Thhalv10022626m.g Thhalv10022627m.g
Thhalv10022629m.g Thhalv10022658m.g Thhalv10022709m.g Thhalv10022716m.g Thhalv10022727m.g Thhalv10022742m.g Thhalv10022748m.g Thhalv10022786m.g Thhalv10022882m.g Thhalv10022939m.g Thhalv10023043m.g Thhalv10023098m.g Thhalv10023125m.g Thhalv10023145m.g Thhalv10023156m.g Thhalv10023186m.g Thhalv10023240m.g Thhalv10023246m.g Thhalv10023263m.g Thhalv10023291m.g Thhalv10023302m.g Thhalv10023355m.g Thhalv10023366m.g Thhalv10023397m.g Thhalv10023448m.g
Thhalv10023456m.g Thhalv10023496m.g Thhalv10023592m.g Thhalv10023594m.g Thhalv10023609m.g Thhalv10023612m.g Thhalv10023673m.g Thhalv10023739m.g Thhalv10023744m.g Thhalv10023764m.g Thhalv10023777m.g Thhalv10023826m.g Thhalv10023853m.g Thhalv10023865m.g Thhalv10023869m.g Thhalv10023872m.g Thhalv10023899m.g Thhalv10023900m.g Thhalv10023929m.g Thhalv10023930m.g Thhalv10023967m.g Thhalv10023975m.g Thhalv10024004m.g Thhalv10024032m.g Thhalv10024069m.g
Thhalv10024122m.g Thhalv10024154m.g Thhalv10024197m.g Thhalv10024200m.g Thhalv10024215m.g Thhalv10024227m.g Thhalv10024228m.g Thhalv10024235m.g Thhalv10024251m.g Thhalv10024269m.g Thhalv10024270m.g Thhalv10024302m.g Thhalv10024312m.g Thhalv10024337m.g Thhalv10024374m.g Thhalv10024401m.g Thhalv10024425m.g Thhalv10024426m.g Thhalv10024449m.g Thhalv10024471m.g Thhalv10024479m.g Thhalv10024489m.g Thhalv10024497m.g Thhalv10024527m.g Thhalv10024528m.g
Thhalv10024580m.g Thhalv10024591m.g Thhalv10024609m.g Thhalv10024706m.g Thhalv10024708m.g Thhalv10024709m.g Thhalv10024726m.g Thhalv10024733m.g Thhalv10024738m.g Thhalv10024744m.g Thhalv10024775m.g Thhalv10024808m.g Thhalv10024821m.g Thhalv10024841m.g Thhalv10024845m.g Thhalv10024864m.g Thhalv10024900m.g Thhalv10024923m.g Thhalv10024938m.g Thhalv10024959m.g Thhalv10024961m.g Thhalv10024986m.g Thhalv10025027m.g Thhalv10025090m.g Thhalv10025120m.g
Thhalv10025157m.g Thhalv10025164m.g Thhalv10025186m.g Thhalv10025254m.g Thhalv10025271m.g Thhalv10025283m.g Thhalv10025286m.g Thhalv10025322m.g Thhalv10025330m.g Thhalv10025342m.g Thhalv10025344m.g Thhalv10025364m.g Thhalv10025374m.g Thhalv10025380m.g Thhalv10025386m.g Thhalv10025407m.g Thhalv10025426m.g Thhalv10025433m.g Thhalv10025454m.g Thhalv10025456m.g Thhalv10025472m.g Thhalv10025541m.g Thhalv10025549m.g Thhalv10025560m.g Thhalv10025570m.g
Thhalv10025603m.g Thhalv10025610m.g Thhalv10025612m.g Thhalv10025622m.g Thhalv10025657m.g Thhalv10025691m.g Thhalv10025734m.g Thhalv10025771m.g Thhalv10025775m.g Thhalv10025794m.g Thhalv10025800m.g Thhalv10025802m.g Thhalv10025834m.g Thhalv10025875m.g Thhalv10025887m.g Thhalv10025911m.g Thhalv10025914m.g Thhalv10025916m.g Thhalv10025930m.g Thhalv10025946m.g Thhalv10025964m.g Thhalv10025993m.g Thhalv10026008m.g Thhalv10026039m.g Thhalv10026041m.g
Thhalv10026051m.g Thhalv10026090m.g Thhalv10026097m.g Thhalv10026108m.g Thhalv10026144m.g Thhalv10026162m.g Thhalv10026170m.g Thhalv10026187m.g Thhalv10026193m.g Thhalv10026197m.g Thhalv10026242m.g Thhalv10026246m.g Thhalv10026250m.g Thhalv10026272m.g Thhalv10026280m.g Thhalv10026290m.g Thhalv10026317m.g Thhalv10026328m.g Thhalv10026434m.g Thhalv10026440m.g Thhalv10026442m.g Thhalv10026477m.g Thhalv10026538m.g Thhalv10026548m.g Thhalv10026563m.g
Thhalv10026581m.g Thhalv10026587m.g Thhalv10026610m.g Thhalv10026627m.g Thhalv10026646m.g Thhalv10026659m.g Thhalv10026660m.g Thhalv10026677m.g Thhalv10026809m.g Thhalv10026891m.g Thhalv10026911m.g Thhalv10026942m.g Thhalv10026968m.g Thhalv10026969m.g Thhalv10027020m.g Thhalv10027059m.g Thhalv10027072m.g Thhalv10027087m.g Thhalv10027118m.g Thhalv10027143m.g Thhalv10027164m.g Thhalv10027189m.g Thhalv10027193m.g Thhalv10027219m.g Thhalv10027256m.g
Thhalv10027281m.g Thhalv10027315m.g Thhalv10027320m.g Thhalv10027338m.g Thhalv10027356m.g Thhalv10027389m.g Thhalv10027399m.g Thhalv10027483m.g Thhalv10027491m.g Thhalv10027549m.g Thhalv10027572m.g Thhalv10027589m.g Thhalv10027621m.g Thhalv10027627m.g Thhalv10027657m.g Thhalv10027659m.g Thhalv10027665m.g Thhalv10027729m.g Thhalv10027784m.g Thhalv10027814m.g Thhalv10027951m.g Thhalv10027962m.g Thhalv10028016m.g Thhalv10028085m.g Thhalv10028144m.g
Thhalv10028148m.g Thhalv10028160m.g Thhalv10028221m.g Thhalv10028262m.g Thhalv10028274m.g Thhalv10028284m.g Thhalv10028294m.g Thhalv10028321m.g Thhalv10028342m.g Thhalv10028349m.g Thhalv10028368m.g Thhalv10028386m.g Thhalv10028406m.g Thhalv10028426m.g Thhalv10028436m.g Thhalv10028463m.g Thhalv10028465m.g Thhalv10028470m.g Thhalv10028537m.g Thhalv10028542m.g Thhalv10028557m.g Thhalv10028570m.g Thhalv10028574m.g Thhalv10028584m.g Thhalv10028590m.g
Thhalv10028638m.g Thhalv10028644m.g Thhalv10028645m.g Thhalv10028671m.g Thhalv10028688m.g Thhalv10028700m.g Thhalv10028743m.g Thhalv10028762m.g Thhalv10028766m.g Thhalv10028768m.g Thhalv10028781m.g Thhalv10028782m.g Thhalv10028842m.g Thhalv10028843m.g Thhalv10028864m.g Thhalv10028897m.g Thhalv10028905m.g Thhalv10028911m.g Thhalv10028926m.g Thhalv10028927m.g Thhalv10028937m.g Thhalv10028974m.g Thhalv10028980m.g Thhalv10028983m.g Thhalv10029000m.g
Thhalv10029022m.g Thhalv10029030m.g Thhalv10029049m.g Thhalv10029076m.g Thhalv10029081m.g Thhalv10029166m.g Thhalv10029172m.g Thhalv10029231m.g Thhalv10029272m.g Thhalv10029281m.g Thhalv10029315m.g Thhalv10029345m.g Thhalv10029349m.g Thhalv10029403m.g Thhalv10029407m.g Thhalv10029427m.g Thhalv10029452m.g Thhalv10029481m.g Thhalv10029499m.g Thhalv10029529m.g

Regulon: Thhalv10001003m.g targets
